MapMan bin: Coenzyme metabolism > chlorophyll metabolism
Species: Ceratophyllum demersum
Database: MapMan bin assignment (PLAZA 5.0)
Identifier: 7.13
Parent bin: Coenzyme metabolism
Child terms with annotated genes: Coenzyme metabolism > chlorophyll metabolism > chlorophyll biosynthesis (29); Coenzyme metabolism > chlorophyll metabolism > chlorophyll catabolism (19); Coenzyme metabolism > chlorophyll metabolism > chlorophyll homeostasis (2)

Coenzyme metabolism > chlorophyll metabolism > chlorophyll biosynthesis (29):
- CDE01G0453
- CDE02G0342
- CDE02G0705
- CDE02G0712
- CDE02G1591
- CDE02G2354
- CDE02G3649
- CDE02G4293
- CDE04G1206
- CDE04G1383
- CDE04G1563
- CDE04G1685
- CDE04G2983
- CDE05G2234
- CDE05G3263
- CDE05G3536
- CDE05G3570
- CDE06G1807
- CDE06G1816
- CDE07G0141
- CDE07G0908
- CDE08G0265
- CDE08G0537
- CDE08G1132
- CDE08G1676
- CDE09G0764
- CDE11G0693
- CDE11G0769
- CDE11G0861

Coenzyme metabolism > chlorophyll metabolism > chlorophyll catabolism (19):
- CDE10G1105
- CDE07G1511
- CDE09G0790
- CDE07G0757
- CDE02G2298
- CDE07G1353
- CDE07G1118
- CDE09G0146
- CDE02G2392
- CDE08G0464
- CDE02G3886
- CDE08G1616
- CDE05G3068
- CDE06G0684
- CDE07G1921
- CDE04G0673
- CDE05G3627
- CDE09G0604
- CDE07G0315

Coenzyme metabolism > chlorophyll metabolism > chlorophyll homeostasis (2):
- CDE03G0015
- CDE06G0385
